Organism: Tengunoibacter tsumagoiensis. Proteins placed by automatic annotation (unreviewed entries).

Sub-pathway: L-threonine from L-aspartate
Step 1 of 5: aspartate kinase (EC 2.7.2.4). Genes: KTT_12640 (A0A401ZX01)
  L-aspartate + ATP = 4-phospho-L-aspartate + ADP [RHEA:23776]
Step 3 of 5: homoserine dehydrogenase (EC 1.1.1.3). Genes: KTT_24560 (A0A402A0B7), KTT_32390 (A0A402A2L5)
  L-homoserine + NADP(+) = L-aspartate 4-semialdehyde + NADPH + H(+) [RHEA:15761]
Step 4 of 5: homoserine kinase (EC 2.7.1.39). Genes: thrB (KTT_30640, A0A402A2C3)
  L-homoserine + ATP = O-phospho-L-homoserine + ADP + H(+) [RHEA:13985]
Step 5 of 5: threonine synthase (EC 4.2.3.1). Genes: KTT_30630 (A0A402A252)
  O-phospho-L-homoserine + H2O = L-threonine + phosphate [RHEA:10840]

Pathway: L-threonine biosynthesis (amino-acid biosynthesis) in Tengunoibacter tsumagoiensis.
